External stimuli response > light > UV-A/blue light > PLP-mediated photoperception > photoreceptor (PLP)
Cardamine hirsuta, MapMan bin assignment (PLAZA 5.0)

Identifier: 26.1.2.4.1
Parent bin: External stimuli response > light > UV-A/blue light > PLP-mediated photoperception

Genes assigned to this bin (1):
- CARHR145140
